# D-Amino acid metabolism - Sphingomonas hankookensis
KEGG pathway shan00470
Organism: Sphingomonas hankookensis (Prokaryotes > Bacteria > Alphaproteobacteria > Sphingomonas)
Projected from a reference pathway through KEGG orthologs, so not all of it need apply to this organism.
Class: Metabolism > Metabolism of other amino acids

[Hydroxyproline degradation, trans-4-hydroxy-L-proline => 2-oxoglutarate (module M00948, partly present)]
1. Hydroxyproline <=> cis-4-Hydroxy-D-proline (R03296, EC 5.1.1.8). Catalysed by 4-hydroxyproline epimerase: PPZ50_18525.
2. cis-4-Hydroxy-D-proline => 1-Pyrroline-4-hydroxy-2-carboxylate. Reaction R11428. No gene is listed for this step.
3. 1-Pyrroline-4-hydroxy-2-carboxylate => 2,5-Dioxopentanoate. 1-Pyrroline-4-hydroxy-2-carboxylate + H2O <=> 2,5-Dioxopentanoate + Ammonia (R02280, EC 3.5.4.22). Catalysed by 1-pyrroline-4-hydroxy-2-carboxylate deaminase: PPZ50_18530.
4. 2,5-Dioxopentanoate => 2-Oxoglutarate. 2,5-Dioxopentanoate + NADP+ + H2O <=> 2-Oxoglutarate + NADPH + H+ (R00264, EC 1.2.1.26). Catalysed by 2,5-dioxopentanoate dehydrogenase: PPZ50_06460.

[Further reactions]
* D-Arginine => 5-Guanidino-2-oxopentanoate. D-Arginine + Acceptor + H2O <=> 5-Guanidino-2-oxopentanoate + Ammonia + Reduced acceptor (R11018, EC 1.4.99.6). Catalysed by D-arginine dehydrogenase: PPZ50_06455.
* L-Alanine <=> D-Alanine (R00401, EC 5.1.1.1). Catalysed by alanine racemase: alr (PPZ50_13545).
* D-Alanine => D-Alanyl-D-alanine. ATP + 2 D-Alanine <=> ADP + Orthophosphate + D-Alanyl-D-alanine (R01150, EC 6.3.2.4). Catalysed by D-alanine-D-alanine ligase: PPZ50_08795.
* D-Glutamine => D-Glutamate. D-Glutamine + H2O <=> D-Glutamate + Ammonia (R01579, EC 3.5.1.2). Catalysed by glutaminase: PPZ50_15450, glsA (PPZ50_06020); phosphoribosylformylglycinamidine synthase subunit PurQ / glutaminase: purQ (PPZ50_07590).
* D-Glutamate => UDP-N-acetylmuramoyl-L-alanyl-D-glutamate. ATP + UDP-N-acetylmuramoyl-L-alanine + D-Glutamate <=> ADP + Orthophosphate + UDP-N-acetylmuramoyl-L-alanyl-D-glutamate (R02783, EC 6.3.2.9). Catalysed by UDP-N-acetylmuramoylalanine--D-glutamate ligase: murD (PPZ50_08765).
* D-Glutamate => N-Acetyl-D-glutamate. D-Glutamate + Acetyl-CoA <=> N-Acetyl-D-glutamate + CoA (R13096, EC 2.3.1.-). Catalysed by D-glutamate N-acetyltransferase: PPZ50_06715.
* N-Acetyl-D-glutamate <=> N-Acetyl-L-glutamate (R13097, EC 5.1.1.25). Catalysed by L-Ala-D/L-Glu epimerase / N-acetyl-D-glutamate racemase: PPZ50_06710.
* L-Glutamate <=> D-Glutamate (R00260, EC 5.1.1.3). Catalysed by glutamate racemase: murI (PPZ50_04620).
* D-Phenylalanine => Phenylpyruvate. D-Phenylalanine + H2O + Quinone <=> Phenylpyruvate + Ammonia + Hydroquinone (R01374, EC 1.4.5.1). Catalysed by D-amino-acid dehydrogenase: PPZ50_13550.
* meso-2,6-Diaminoheptanedioate => L-Lysine. meso-2,6-Diaminoheptanedioate <=> L-Lysine + CO2 (R00451, EC 4.1.1.20). Catalysed by diaminopimelate decarboxylase: PPZ50_10080, lysA (PPZ50_05250).
